# ABC transporters - Paracoccus aminophilus
KEGG pathway pami02010
Organism: Paracoccus aminophilus (Prokaryotes > Bacteria > Alphaproteobacteria > Paracoccus)
The steps and any description are KEGG's general ones. This genome's genes are matched to them by orthology.
Class: Environmental Information Processing > Membrane transport

The ATP-binding cassette (ABC) transporters form one of the largest known protein families, and are widespread in bacteria, archaea, and eukaryotes. They couple ATP hydrolysis to active transport of a wide variety of substrates such as ions, sugars, lipids, sterols, peptides, proteins, and drugs. The structure of a prokaryotic ABC transporter usually consists of three components; typically two integral membrane proteins each having six transmembrane segments, two peripheral proteins that bind and hydrolyze ATP, and a periplasmic (or lipoprotein) substrate-binding protein. Many of the genes for the three components form operons as in fact observed in many bacterial and archaeal genomes. On the other hand, in a typical eukaryotic ABC transporter, the membrane spanning protein and the ATP-binding protein are fused, forming a multi-domain protein with the membrane-spanning domain (MSD) and the nucleotide-binding domain (NBD).

[Interactions and regulation (reference wiring, genes placed by orthology)]
* Sulfate/Thiosulfate is linked to the complex of JCM7686_1202 [cysA]/JCM7686_0900 [cysA] + JCM7686_1199 [cysW]/JCM7686_0899 [cysW] + JCM7686_1200 [cysU]/JCM7686_0898 [cysU] + JCM7686_1201 [cysP] (relation type not given).
* Orthophosphate is linked to the complex of JCM7686_0908 [pstB] + JCM7686_0907 [pstA] + JCM7686_0906 [pstC] + JCM7686_0905 [pstS] (relation type not given).
* L-Glutamine is linked to the complex of JCM7686_1196 [glnQ] + JCM7686_1197 [glnP] + JCM7686_1198 [glnH] (relation type not given).
* Orthophosphoric monoester is linked to the complex of JCM7686_pAMI5p163 [phnC] + JCM7686_pAMI5p160 [phnE]/JCM7686_pAMI5p161 [phnE] + JCM7686_pAMI5p162 [phnD] (relation type not given).
* Capsular polysaccharide is linked to the complex of JCM7686_3103 [kpsM] + JCM7686_1488 [kpsT]/JCM7686_3105 [kpsT] + JCM7686_1487 [kpsE]/JCM7686_3104 [kpsE] (relation type not given).
* Taurine is linked to the complex of JCM7686_pAMI4p372 [tauB] + JCM7686_pAMI4p373 [tauC] + JCM7686_pAMI4p371 [tauA] (relation type not given).
* Alkanesulfonate is linked to the complex of JCM7686_1306 [ssuB] group (JCM7686_1306 [ssuB], JCM7686_pAMI4p277 [ssuB], JCM7686_pAMI5p126 [ssuB], JCM7686_pAMI6p036 [ssuB]) + JCM7686_1307 [ssuC] group (JCM7686_1307 [ssuC], JCM7686_pAMI4p278 [ssuC], JCM7686_pAMI5p127 [ssuC], JCM7686_pAMI5p128 [ssuC], JCM7686_pAMI6p034 [ssuC], JCM7686_pAMI6p035 [ssuC]) + JCM7686_pAMI4p279 [ssuA] group (JCM7686_pAMI4p279 [ssuA], JCM7686_pAMI5p129 [ssuA], JCM7686_pAMI6p033 [ssuA], JCM7686_1308 [ssuA]) (relation type not given).
* 4-Amino-5-hydroxymethyl-2-methylpyrimidine/N-Formyl-4-amino-5-aminomethyl-2-methylpyrimidine is linked to the complex of JCM7686_0106 [thiZ] + JCM7686_0105 [thiX] + JCM7686_0108 [thiY] (relation type not given).
* L-Glutamate/L-Aspartate is linked to JCM7686_1667 [gltL] (relation type not given).
* Octopine/Nopaline is linked to the complex of JCM7686_1958 [occP] + JCM7686_1956 [occQ] + JCM7686_1955 [occM] + JCM7686_1957 [occT] (relation type not given).
* Spermidine/Putrescine is linked to the complex of JCM7686_1804 [potA]/JCM7686_1643 [potA] + JCM7686_pAMI1p054 [potB]/JCM7686_1645 [potB]/JCM7686_1803 [potB] + JCM7686_1644 [potC]/JCM7686_1802 [potC] + JCM7686_1805 [potD]/JCM7686_0674 [potD] (relation type not given).
* Fe3+ is linked to the complex of JCM7686_1295 [afuC]/JCM7686_pAMI4p269 [afuC]/JCM7686_pAMI5p048 [afuC] + JCM7686_1297 [afuB]/JCM7686_pAMI4p267 [afuB]/JCM7686_pAMI5p050 [afuB] + JCM7686_1296 [afuA]/JCM7686_pAMI4p268 [afuA]/JCM7686_pAMI5p049 [afuA] (relation type not given).
* Molybdate is linked to the complex of JCM7686_0313 [modC] + JCM7686_0314 [modB] + JCM7686_0315 [modA]/JCM7686_pAMI4p126 [modA] (relation type not given).
* L-Amino acid is linked to the complex of JCM7686_3172 [aapP]/JCM7686_pAMI1p073 [aapP]/JCM7686_pAMI5p253 [aapP] + JCM7686_pAMI5p252 [aapM]/JCM7686_3173 [aapM]/JCM7686_pAMI1p072 [aapM] + JCM7686_pAMI5p251 [aapQ]/JCM7686_3174 [aapQ]/JCM7686_pAMI1p071 [aapQ] + JCM7686_pAMI5p250 [aapJ]/JCM7686_3175 [aapJ]/JCM7686_pAMI1p070 [aapJ] (relation type not given).
* Lipoprotein is linked to the complex of JCM7686_1324 [lolD] + JCM7686_1323 [lolC_E_F] (relation type not given).
* L-Arginine/L-Ornithine is linked to the complex of JCM7686_pAMI5p038 [aotP] + JCM7686_pAMI5p040 [aotQ] + JCM7686_pAMI5p041 [aotM] + JCM7686_pAMI5p039 [aotJ] (relation type not given).
* Lipopolysaccharide is linked to the complex of JCM7686_3009 [lptB] + JCM7686_0734 [lptG] + JCM7686_0735 [lptF] (relation type not given).
* Heme is linked to the complex of JCM7686_0956 [ccmA] + JCM7686_0957 [ccmB] + JCM7686_0958 [ccmC] (relation type not given).
* Maltose/Maltodextrin is linked to JCM7686_2836 [malK] group (JCM7686_2836 [malK], JCM7686_2761 [msmX], JCM7686_1854 [msmX], JCM7686_pAMI4p142 [msmX]) (relation type not given).
* Betaine/Choline/L-Proline is linked to the complex of JCM7686_0872 [proV]/JCM7686_0182 [proV]/JCM7686_pAMI5p021 [proV] + JCM7686_0873 [proW]/JCM7686_0183 [proW]/JCM7686_pAMI5p022 [proW] + JCM7686_0875 [proX] group (JCM7686_0875 [proX], JCM7686_1416 [proX], JCM7686_0156 [proX], JCM7686_0184 [proX], JCM7686_0320 [proX], JCM7686_pAMI5p020 [proX]) (relation type not given).
* Betaine/Choline/L-Proline is linked to the complex of JCM7686_1752 [opuA]/JCM7686_1828 [opuA]/JCM7686_pAMI4p121 [opuA] + JCM7686_1751 [opuBD] group (JCM7686_1751 [opuBD], JCM7686_1753 [opuBD], JCM7686_1826 [opuBD], JCM7686_1827 [opuBD], JCM7686_pAMI4p120 [opuBD], JCM7686_pAMI4p122 [opuBD]) + JCM7686_1750 [opuC]/JCM7686_1823 [opuC]/JCM7686_pAMI4p119 [opuC] (relation type not given).
* Galactose oligosaccharide/Cyclomaltodextrin/Maltodextrin is linked to JCM7686_2836 [malK] group (relation type not given).
* Hydroxyproline is linked to the complex of JCM7686_pAMI5p188 [lhpP] + JCM7686_pAMI5p189 [lhpM] + JCM7686_pAMI5p191 [lhpO] + JCM7686_pAMI5p190 [lhpN] (relation type not given).
* L-Valine/L-Leucine/L-Isoleucine is linked to the complex of JCM7686_1136 [livF]/JCM7686_2071 [livF]/JCM7686_pAMI6p020 [livF] + JCM7686_1137 [livG]/JCM7686_2070 [livG]/JCM7686_pAMI6p019 [livG] + JCM7686_1138 [livM]/JCM7686_2073 [livM] + JCM7686_1139 [livH]/JCM7686_2072 [livH]/JCM7686_pAMI6p017 [livH] + JCM7686_1140 [livK] group (JCM7686_1140 [livK], JCM7686_2069 [livK], JCM7686_pAMI6p016 [livK], JCM7686_pAMI6p103 [livK], JCM7686_pAMI4p129 [livK]) (relation type not given).
* Melibiose/Raffinose/Isomaltotriose is linked to the complex of JCM7686_2761 [msmX]/JCM7686_1854 [msmX]/JCM7686_pAMI4p142 [msmX] + JCM7686_2834 [msmG] + JCM7686_2833 [msmF] + JCM7686_2832 [msmE] (relation type not given).
* Mannitol/D-Sorbitol is linked to JCM7686_2836 [malK] group (relation type not given).
* D-Methionine is linked to the complex of JCM7686_0931 [metN] + JCM7686_0930 [metI] + JCM7686_0929 [metQ] (relation type not given).
* Urea is linked to the complex of JCM7686_pAMI4p035 [urtE] + JCM7686_pAMI4p034 [urtD] + JCM7686_pAMI4p033 [urtC] + JCM7686_pAMI4p032 [urtB] + JCM7686_pAMI5p062 [urtA]/JCM7686_pAMI4p031 [urtA] (relation type not given).
* Sucrose/Maltose/alpha,alpha-Trehalose is linked to JCM7686_2761 [msmX]/JCM7686_1854 [msmX]/JCM7686_pAMI4p142 [msmX] (relation type not given).
* Oligopeptide is linked to the complex of JCM7686_1558 [oppF] + JCM7686_1557 [oppD] + JCM7686_1556 [oppC] + JCM7686_1555 [oppB] + JCM7686_1554 [oppA] (relation type not given).
* Dipeptide/Heme/5-Aminolevulinate is linked to the complex of JCM7686_2334 [dppF] + JCM7686_2333 [dppD] + JCM7686_2332 [dppC] + JCM7686_2331 [dppB] + JCM7686_2330 [dppA]/JCM7686_pAMI4p233 [dppA] (relation type not given).
* alpha,alpha-Trehalose/Maltose is linked to JCM7686_2836 [malK] (relation type not given).
* Cellobiose is linked to JCM7686_2761 [msmX]/JCM7686_1854 [msmX]/JCM7686_pAMI4p142 [msmX] (relation type not given).
* alpha-1,5-L-Arabinobiose/alpha-1,5-L-Arabinotriose/alpha-1,5-L-Arabinotetraose is linked to JCM7686_2761 [msmX]/JCM7686_1854 [msmX]/JCM7686_pAMI4p142 [msmX] (relation type not given).
* Chitobiose is linked to JCM7686_2761 [msmX]/JCM7686_1854 [msmX]/JCM7686_pAMI4p142 [msmX] (relation type not given).
* Phospholipid is linked to the complex of JCM7686_1902 [mlaF] + JCM7686_1903 [mlaE] + JCM7686_0508 [mlaC] + JCM7686_1577 [mlaD] (relation type not given).
* Coelichelin/Fe-enterobactin is linked to the complex of JCM7686_3354 [fepB]/JCM7686_pAMI4p063 [fagD]/JCM7686_1475 [fagD] + JCM7686_3355 [fepD]/JCM7686_1474 [fepD]/JCM7686_pAMI4p062 [fepD] + JCM7686_3352 [fepC]/JCM7686_1472 [fepC]/JCM7686_pAMI4p060 [fepC] + JCM7686_3356 [fepG]/JCM7686_1473 [fepG]/JCM7686_pAMI4p061 [fepG] (relation type not given).
* Fe(III)hydroxamate is linked to the complex of JCM7686_pAMI5p013 [fhuD]/JCM7686_1156 [fhuD] + JCM7686_pAMI5p012 [fhuB]/JCM7686_1160 [fhuB] + JCM7686_pAMI5p011 [fhuC]/JCM7686_1159 [fhuC] (relation type not given).
* D-Glucose/D-Mannose is linked to the complex of JCM7686_2761 [msmX]/JCM7686_1854 [msmX]/JCM7686_pAMI4p142 [msmX] + JCM7686_1853 [gtsC] + JCM7686_1852 [gtsB] + JCM7686_1851 [gtsA] (relation type not given).
* Adenosine/Inosine/Uridine is linked to the complex of JCM7686_2664 [bmpA]/JCM7686_pAMI6p171 [bmpA]/JCM7686_3251 [bmpA] + JCM7686_3248 [nupC]/JCM7686_pAMI6p168 [nupC]/JCM7686_2667 [nupC] + JCM7686_pAMI6p170 [nupA]/JCM7686_2665 [nupA]/JCM7686_3250 [nupA] + JCM7686_2666 [nupB]/JCM7686_3249 [nupB]/JCM7686_pAMI6p169 [nupB] (relation type not given).
* Zinc cation is linked to the complex of JCM7686_1514 [znuC]/JCM7686_0567 [znuC] + JCM7686_1515 [znuB]/JCM7686_0568 [znuB] + JCM7686_1513 [znuA]/JCM7686_0565 [znuA]/JCM7686_pAMI4p272 [znuA] (relation type not given).
* Fe2+/Manganese is linked to the complex of JCM7686_1587 [sitB] + JCM7686_1589 [sitD] + JCM7686_1588 [sitC] + JCM7686_1586 [sitA] (relation type not given).
* D-Xylose is linked to the complex of JCM7686_pAMI5p224 [xylG] + JCM7686_pAMI5p223 [xylH] + JCM7686_pAMI5p225 [xylF] (relation type not given).
* AI-2/D-Ribose/D-Xylose is linked to the complex of JCM7686_pAMI4p111 [rbsA]/JCM7686_3125 [rbsA] + JCM7686_3126 [rbsC]/JCM7686_pAMI4p110 [rbsC] + JCM7686_3127 [rbsB]/JCM7686_pAMI4p112 [rbsB] (relation type not given).
* D-Galactofuranose is linked to the complex of JCM7686_3121 [ytfQ] + JCM7686_3120 [ytfR] + JCM7686_3119 [ytfT]/JCM7686_3118 [ytfT] (relation type not given).
* Biotin is linked to the complex of JCM7686_0976 [bioN] + JCM7686_0975 [bioM] + JCM7686_0977 [bioY]/JCM7686_pAMI8p109 [bioY] (relation type not given).
* AI-2 is linked to the complex of JCM7686_pAMI4p040 [lsrA] + JCM7686_pAMI4p042 [lsrD] + JCM7686_pAMI4p041 [lsrC] + JCM7686_pAMI4p043 [lsrB] (relation type not given).
* Biotin is linked to JCM7686_0977 [bioY]/JCM7686_pAMI8p109 [bioY] (relation type not given).
* sn-Glycerol 3-phosphate is linked to the complex of JCM7686_1482 [ugpC] + JCM7686_1481 [ugpE]/JCM7686_1464 [ugpE] + JCM7686_1480 [ugpA]/JCM7686_1465 [ugpA] + JCM7686_1479 [ugpB]/JCM7686_1466 [ugpB] (relation type not given).
* Glycerol is linked to the complex of JCM7686_pAMI8p014 [glpS] + JCM7686_pAMI8p017 [glpQ] + JCM7686_pAMI8p016 [glpP] + JCM7686_pAMI8p019 [glpV] + JCM7686_pAMI8p015 [glpT] (relation type not given).

[Genes]
* JCM7686_1201: sulfate transport system, periplasmic protein [K02048]
* JCM7686_0897: ABC-type sulfate transport system, periplasmic component [K23163]
* JCM7686_1200: sulfate transport system, permease protein [K02046]
* JCM7686_0898: ABC-type sulfate transport system, permease component [K02046]
* JCM7686_1199: sulfate transport system, permease protein [K02047]
* JCM7686_0899: ABC-type sulfate transport system, permease component [K02047]
* JCM7686_1202: sulfate transport system, ATP-binding protein [K02045; EC 7.3.2.3]
* JCM7686_0900: ABC-type sulfate/molybdate transport systems, ATPase component [K02045; EC 7.3.2.3]
* JCM7686_pAMI4p371: ABC-type taurine transport system, periplasmic component [K15551]
* JCM7686_pAMI4p373: ABC-type proline/glycine betaine transport systems, permease component [K15552]
* JCM7686_pAMI4p372: ABC-type taurine transport system, ATPase component [K10831; EC 7.6.2.7]
* JCM7686_pAMI4p279: ABC-type nitrate/sulfonate/bicarbonate transport systems, periplasmic component [K15553]
* JCM7686_pAMI5p129: ABC-type nitrate/sulfonate/bicarbonate transport systems [K15553]
* JCM7686_pAMI6p033: ABC-type nitrate/sulfonate/bicarbonate transport systems, periplasmic component [K15553]
* JCM7686_1308: ABC-type nitrate/sulfonate/bicarbonate transport systems, periplasmic components [K15553]
* JCM7686_1307: sulfonate/nitrate/taurine transport system, permease protein [K15554]
* JCM7686_pAMI4p278: ABC-type nitrate/sulfonate/bicarbonate transport system, permease component [K15554]
* JCM7686_pAMI5p127: ABC-type nitrate/sulfonate/bicarbonate transport system, permease component [K15554]
* JCM7686_pAMI5p128: ABC-type nitrate/sulfonate/bicarbonate transport system, permease component [K15554]
* JCM7686_pAMI6p034: ABC-type nitrate/sulfonate/bicarbonate transport system, permease component [K15554]
* JCM7686_pAMI6p035: ABC-type nitrate/sulfonate/bicarbonate transport system, permease component [K15554]
* JCM7686_1306: sulfonate/nitrate/taurine transport system, ATP-binding protein [K15555; EC 7.6.2.14]
* JCM7686_pAMI4p277: ABC-type nitrate/sulfonate/bicarbonate transport system, ATPase component [K15555; EC 7.6.2.14]
* JCM7686_pAMI5p126: ABC-type nitrate/sulfonate/bicarbonate transport system [K15555; EC 7.6.2.14]
* JCM7686_pAMI6p036: ABC-type nitrate/sulfonate/bicarbonate transport system, ATPase component [K15555; EC 7.6.2.14]
* JCM7686_0108: ABC transporter, periplasmic substrate-binding protein [K15598]
* JCM7686_0105: sulfonate/nitrate/taurine transport system permease protein [K15599]
* JCM7686_0106: sulfonate/nitrate/taurine transport system ATP-binding protein [K15600]
* JCM7686_0315: molybdenum ABC transporter [K02020]
* JCM7686_pAMI4p126: ABC-type molybdate transport system, periplasmic component [K02020]
* JCM7686_0314: molybdenum transporter, permease protein ModB [K02018]
* JCM7686_0313: molybdate transporter ModC, ATP-binding protein [K02017; EC 7.3.2.5]
* JCM7686_1296: ABC-type Fe3+ transport system, periplasmic component [K02012]
* JCM7686_pAMI4p268: ABC-type Fe3+ transport system, periplasmic component [K02012]
* JCM7686_pAMI5p049: iron deficiency-induced protein A [K02012]
* JCM7686_1297: ABC-type Fe3+ transport system, permease component [K02011]
* JCM7686_pAMI4p267: ABC-type Fe3+ transport system, permease component [K02011]
* JCM7686_pAMI5p050: ferric transport system, permease protein [K02011]
* JCM7686_1295: ABC-type spermidine/putrescine transport systems, ATPase components [K02010; EC 7.2.2.7]
* JCM7686_pAMI4p269: ABC-type metal ion transport system, ATPase component [K02010; EC 7.2.2.7]
* JCM7686_pAMI5p048: iron(III) transport system, ATP-binding protein [K02010; EC 7.2.2.7]
* JCM7686_1805: spermidine/putrescine-binding, periplasmic protein [K11069]
* JCM7686_0674: ABC polyamine transporter [K11069]
* JCM7686_1644: putative spermidine/putrescine transport system, permease protein [K11070]
* JCM7686_1802: spermidine/putrescine transport system, permease protein [K11070]
* JCM7686_pAMI1p054: spermidine/putrescine ABC transporter, permease [K11071]
* JCM7686_1645: putative spermidine/putrescine transport system, permease protein [K11071]
* JCM7686_1803: spermidine/putrescine transport system, permease protein [K11071]
* JCM7686_1804: spermidine/putrescine transport system, ATP-binding protein [K11072; EC 7.6.2.11]
* JCM7686_1643: spermidine/putrescine transport system, ATP-binding protein [K11072; EC 7.6.2.11]
* JCM7686_0875: glycine betaine transport system periplasmic protein [K02002]
* JCM7686_1416: ABC-type proline/glycine betaine transport systems, periplasmic component [K02002]
* JCM7686_0156: glycine betaine/proline transporter [K02002]
* JCM7686_0184: glycine betaine/proline transport system, substrate-binding protein [K02002]
* JCM7686_0320: ABC-type proline/glycine betaine transporter, periplasmic component [K02002]
* JCM7686_pAMI5p020: glycine betaine-binding periplasmic protein [K02002]
* JCM7686_0873: glycine betaine transport system, permease protein [K02001]
* JCM7686_0183: glycine betaine/proline transport system, permease protein [K02001]
* JCM7686_pAMI5p022: glycine betaine/L-proline transport system, permease protein [K02001]
* JCM7686_0872: glycine betaine/proline transport system, ATP-binding protein [K02000; EC 7.6.2.9]
* JCM7686_0182: glycine betaine/proline transport system, ATP-binding protein [K02000; EC 7.6.2.9]
* JCM7686_pAMI5p021: glycine betaine/proline ABC transporter [K02000; EC 7.6.2.9]
* JCM7686_1750: osmoprotectant transport system, substrate-binding protein [K05845]
* JCM7686_1823: osmoprotectant transport system, substrate-binding protein [K05845]
* JCM7686_pAMI4p119: ABC-type glycine betaine transport system, substrate-binding protein [K05845]
* JCM7686_1751: L-proline glycine betaine ABC transport system, permease protein [K05846]
* JCM7686_1753: L-proline glycine betaine ABC transport system, permease protein [K05846]
* JCM7686_1826: osmoprotectant transport system, permease protein [K05846]
* JCM7686_1827: osmoprotectant transport system, permease protein [K05846]
* JCM7686_pAMI4p120: ABC-type proline/glycine betaine transport systems, permease component [K05846]
* JCM7686_pAMI4p122: ABC-type proline/glycine betaine transport systems, permease component [K05846]
* JCM7686_1752: osmoprotectant transport system, ATP-binding protein [K05847; EC 7.6.2.9]
* JCM7686_1828: osmoprotectant transport system, ATP-binding protein [K05847; EC 7.6.2.9]
* JCM7686_pAMI4p121: ABC-type proline/glycine betaine transport systems [K05847; EC 7.6.2.9]
* JCM7686_2836: sorbitol/mannitol transport system, ATP-binding protein [K10111; EC 7.5.2.-]
* JCM7686_2761: ABC-type sugar transport systems, ATPase component [K10112; EC 7.5.2.-]
* JCM7686_1854: sugar ABC transporter, ATP-binding protein [K10112; EC 7.5.2.-]
* JCM7686_pAMI4p142: ABC-type sugar transport systems [K10112; EC 7.5.2.-]
* JCM7686_2832: sugar ABC transporter, substrate-binding protein [K10117]
* JCM7686_2833: multiple sugar transport system, permease protein [K10118]
* JCM7686_2834: multiple sugar transport system, permease protein [K10119]
* JCM7686_3304: multiple sugar-binding periplasmic receptor ChvE [K10546]
* JCM7686_3306: multiple sugar transport system, permease protein [K10547]
* JCM7686_3305: sugar ABC transporter (ATP-binding protein) [K10548; EC 7.5.2.-]
* JCM7686_0508: toluene tolerance family protein [K07323]
* JCM7686_1577: putative toluene transport system protein [K02067]
* JCM7686_1903: ABC-type transport system [K02066]
* JCM7686_1902: ABC transport system, ATP-binding protein [K02065]
* JCM7686_2664: membrane lipoprotein [K07335]
* JCM7686_pAMI6p171: ABC-type transport system, periplasmic component/surface lipoprotein [K07335]
* JCM7686_3251: basic membrane lipoprotein [K07335]
* JCM7686_2666: simple sugar transport system, permease protein [K23535]
* JCM7686_3249: ABC transporter, inner membrane subunit [K23535]
* JCM7686_pAMI6p169: ABC-type transport system, permease component [K23535]
* JCM7686_3248: ABC-type transport system, permease componentn [K23536]
* JCM7686_pAMI6p168: ABC-type transport system, permease component [K23536]
* JCM7686_2667: simple sugar transport system, permease protein [K23536]
* JCM7686_pAMI6p170: ABC-type sugar transport system, ATPase component [K23537]
* JCM7686_2665: simple sugar transport system, ATP-binding protein [K23537]
* JCM7686_3250: ATPase [K23537]
* JCM7686_1851: sugar ABC transporter substrate-binding protein [K17315]
* JCM7686_1852: multiple sugar transport system, permease protein [K17316]
* JCM7686_1853: multiple sugar transport system, permease protein [K17317]
* JCM7686_3127: ABC ribose transporter, periplasmic solute-binding protein [K10439]
* JCM7686_pAMI4p112: transcriptional regulator, LacI family [K10439]
* JCM7686_3126: ABC sugar (ribose) transporter, inner membrane subunit [K10440]
* JCM7686_pAMI4p110: ribose/xylose/arabinose/galactoside ABC-type transport systems, permease component [K10440]
* JCM7686_pAMI4p111: ABC-type sugar transport system [K10441; EC 7.5.2.7]
* JCM7686_3125: ribose transport system, ATP-binding protein [K10441; EC 7.5.2.7]
* JCM7686_3121: ABC transporter, substrate binding protein [K23508]
* JCM7686_3119: ribose ABC transporter membrane spanning protein [K23509]
* JCM7686_3118: simple sugar transport system permease protein [K23509]
* JCM7686_3120: simple sugar transport system, ATP-binding protein [K10820; EC 7.5.2.9]
* JCM7686_pAMI5p225: ABC-type xylose transport system [K10543]
* JCM7686_pAMI5p223: ABC-type xylose transport system, permease component [K10544]
* JCM7686_pAMI5p224: ABC-type sugar transport systems, ATPase component [K10545; EC 7.5.2.10]
* JCM7686_pAMI8p019: ABC sugar (glycerol) transporter, periplasmic binding protein [K17321]
* JCM7686_pAMI8p016: sn-glycerol-3-phosphate transport system, permease protein [K17322]
* JCM7686_pAMI8p017: sn-glycerol-3-phosphate transport system, permease protein [K17323]
* JCM7686_pAMI8p014: ABC sugar (glycerol) transporter, ATPase subunit [K17324]
* JCM7686_pAMI8p015: ABC sugar (glycerol) transporter, ATPase subunit [K17325]
* JCM7686_1479: sn-glycerol-3-phosphate-binding periplasmic protein [K05813]
* JCM7686_1466: sn-glycerol-3-phosphate transport system, periplasmic protein [K05813]
* JCM7686_1480: sn-glycerol-3-phosphate transport system permease protein [K05814]
* JCM7686_1465: sn-glycerol-3-phosphate transport system permease protein [K05814]
* JCM7686_1481: sn-glycerol-3-phosphate transport system permease protein [K05815]
* JCM7686_1464: sn-glycerol-3-phosphate transport system permease protein [K05815]
* JCM7686_1482: sn-glycerol 3-phosphate transport system ATP-binding protein [K05816; EC 7.6.2.10]
* JCM7686_0905: phosphate ABC transporter [K02040]
* JCM7686_0906: phosphate transport system permease protein PstC [K02037]
* JCM7686_0907: ABC-type phosphate transport system, permease component [K02038]
* JCM7686_0908: phosphate transport system, ATP-binding protein [K02036; EC 7.3.2.1]
* JCM7686_pAMI5p162: phosphite transport system-binding protein [K02044]
* JCM7686_pAMI5p160: phosphonates transport system permease protein [K02042]
* JCM7686_pAMI5p161: phosphonates transport system permease protein [K02042]
* JCM7686_pAMI5p163: phosphonate transport system, ATP-binding protein [K02041; EC 7.3.2.2]
* JCM7686_1198: glutamine-binding periplasmic protein [K10036]
* JCM7686_1197: glutamine transport system permease protein [K10037]
* JCM7686_1196: glutamine ABC transporter ATP-binding protein [K10038; EC 7.4.2.1]
* JCM7686_1667: glutamate/aspartate transport system, ATP-binding protein [K10004; EC 7.4.2.1]
* JCM7686_1957: nopaline-binding periplasmic protein [K10018]
* JCM7686_1955: nopaline transport system, permease protein NocM [K10019]
* JCM7686_1956: nopaline transport system, permease protein NocQ [K10020]
* JCM7686_1958: nopaline permease, ATP-binding protein [K10021; EC 7.4.2.1]
* JCM7686_pAMI5p250: ABC-type amino acid transport/signal transduction systems, periplasmic component [K09969]
* JCM7686_3175: glutamate/glutamine/aspartate/asparagine-binding protein [K09969]
* JCM7686_pAMI1p070: glutamate/glutamine/aspartate/asparagine-binding protein [K09969]
* JCM7686_pAMI5p251: ABC-type amino acid transport system, permease component [K09970]
* JCM7686_3174: glutamate/glutamine/aspartate/asparagine transport system, permease protein [K09970]
* JCM7686_pAMI1p071: L-amino acid ABC transporter permease [K09970]
* JCM7686_pAMI5p252: ABC-type amino acid transport system, permease component [K09971]
* JCM7686_3173: glutamate/glutamine/aspartate/asparagine transport system, permease protein [K09971]
* JCM7686_pAMI1p072: general L-amino acid transport system permease protein [K09971]
* JCM7686_3172: general L-amino acid transport system, ATP-binding protein [K09972; EC 7.4.2.1]
* JCM7686_pAMI1p073: general L-amino acid transport system, ATP-binding protein [K09972; EC 7.4.2.1]
* JCM7686_pAMI5p253: ABC-type histidine transport system, ATPase component [K09972; EC 7.4.2.1]
* JCM7686_pAMI5p039: ABC-type amino acid transporter, periplasmic binding protein [K10022]
* JCM7686_pAMI5p041: ABC-type amino acid transport system, permease component [K10023]
* JCM7686_pAMI5p040: ABC-type amino acid transport system, permease component [K10024]
* JCM7686_pAMI5p038: histidine transport system ATP-binding protein [K10025; EC 7.4.2.1]
* JCM7686_pAMI5p188: ABC-type amino acid transport/signal transduction systems, periplasmic component [K23061]
* JCM7686_pAMI5p189: ABC-type amino acid transport system, permease component [K23062]
* JCM7686_pAMI5p190: ABC-type amino acid transport system, permease component [K23063]
* JCM7686_pAMI5p191: ABC-type polar amino acid transport system, ATPase component [K23064; EC 7.4.2.1]
* JCM7686_1140: ABC-type branched-chain amino acid transport systems, periplasmic component [K01999]
* JCM7686_2069: branched-chain amino acid transport system, substrate-binding protein [K01999]
* JCM7686_pAMI6p016: ABC-type branched-chain amino acid transport systems, periplasmic component [K01999]
* JCM7686_pAMI6p103: ABC-type branched-chain amino acid transport systems, periplasmic component [K01999]
* JCM7686_pAMI4p129: ABC-type branched-chain amino acid transport systems, periplasmic component [K01999]
* JCM7686_1139: high-affinity branched-chain amino acid transport system, permease protein [K01997]
* JCM7686_2072: branched-chain amino acid transport system permease protein [K01997]
* JCM7686_pAMI6p017: branched-chain amino acid ABC-type transport system, permease component [K01997]
* JCM7686_1138: high-affinity branched-chain amino acid transport system, permease protein [K01998]
* JCM7686_2073: branched-chain amino acid transport system permease protein [K01998]
* JCM7686_1137: high-affinity branched-chain amino acid transport, ATP-binding protein [K01995]
* JCM7686_2070: branched-chain amino acid transport system, ATP-binding protein [K01995]
* JCM7686_pAMI6p019: ABC-type branched-chain amino acid transport systems, ATPase component [K01995]
* JCM7686_1136: high-affinity branched-chain amino acid transport, ATP-binding protein [K01996]
* JCM7686_2071: branched-chain amino acid transport system, ATP-binding protein [K01996]
* JCM7686_pAMI6p020: ABC-type branched-chain amino acid transport systems, ATPase component [K01996]
* JCM7686_0929: DL-methionine transporter, substrate-binding subunit [K02073]
* JCM7686_0930: DL-methionine transporter, permease subunit [K02072]
* JCM7686_0931: DL-methionine transporter, ATP-binding protein [K02071]
* JCM7686_pAMI5p062: ABC transporter, substrate-binding protein [K11959]
* JCM7686_pAMI4p031: ABC-type branched-chain amino acid transport systems [K11959]
* JCM7686_pAMI4p032: ABC-type branched-chain amino acid transport system [K11960]
* JCM7686_pAMI4p033: ABC-type branched-chain amino acid transport system [K11961]
* JCM7686_pAMI4p034: ABC-type branched-chain amino acid transport systems, ATPase component [K11962]
* JCM7686_pAMI4p035: ABC-type branched-chain amino acid transport systems, ATPase component [K11963]
* JCM7686_1554: peptide/nickel transport system, substrate-binding protein [K15580]
* JCM7686_1555: peptide/nickel transport system, permease protein [K15581]
* JCM7686_1556: peptide/nickel transport system, permease protein [K15582]
* JCM7686_1557: peptide/nickel transport system, ATP-binding protein [K15583]
* JCM7686_1558: peptide/nickel transport system, ATP-binding protein [K10823]
* JCM7686_2330: dipeptide transport system, substrate-binding protein [K12368]
* JCM7686_pAMI4p233: ABC-type dipeptide transport system, periplasmic component [K12368]
* JCM7686_2331: dipeptide transport system, permease protein [K12369]
* JCM7686_2332: dipeptide transport system, permease protein [K12370]
* JCM7686_2333: dipeptide transport, ATP-binding protein [K12371]
* JCM7686_2334: dipeptide transport, ATP-binding protein [K12372]
* JCM7686_2174: peptide/nickel transport system, substrate-binding protein [K13893]
* JCM7686_2173: peptide/nickel transport system, permease protein [K13894]
* JCM7686_2172: peptide/nickel transport system, permease protein [K13895]
* JCM7686_2171: peptide/nickel transport system, ATP-binding protein [K13896]
* JCM7686_3354: ferrienterobactin-binding periplasmic protein [K23185]
* JCM7686_pAMI4p063: iron complex transport system substrate-binding protein [K25286]
* JCM7686_1475: iron complex transport system, substrate-binding protein [K25286]
* JCM7686_3355: siderophore ABC transporter [K23186]
* JCM7686_1474: iron complex transport system, permease protein [K23186]
* JCM7686_pAMI4p062: iron ABC transporter permease [K23186]
* JCM7686_3356: ferric enterobactin transport system permease protein FepG [K23187]
* JCM7686_1473: iron complex transport system, permease protein [K23187]
* JCM7686_pAMI4p061: siderophore ABC transporter transmembrane protein [K23187]
* JCM7686_3352: iron complex transport system, ATP-binding protein [K23188; EC 7.2.2.17, 7.2.2.-]
* JCM7686_1472: iron complex transport system, ATP-binding protein [K23188; EC 7.2.2.17, 7.2.2.-]
* JCM7686_pAMI4p060: iron complex transport system ATP-binding protein [K23188; EC 7.2.2.17, 7.2.2.-]
* JCM7686_pAMI5p013: ABC cobalamin/Fe3+-siderophore transporter, periplasmic substrate-binding subunit [K23227]
* JCM7686_1156: iron complex transport system, substrate-binding protein [K23227]
* JCM7686_pAMI5p012: ABC cobalamin/Fe3+-siderophore transporter, inner membrane subunit [K23228]
* JCM7686_1160: ABC-type Fe3+-siderophore transport system, permease component [K23228]
* JCM7686_pAMI5p011: iron complex transport system ATP-binding protein [K10829; EC 7.2.2.16]
* JCM7686_1159: iron complex transport system, ATP-binding protein [K10829; EC 7.2.2.16]
* JCM7686_1513: zinc transport system periplasmic component/surface adhesin [K09815]
* JCM7686_0565: zinc uptake system protein ZnuA [K09815]
* JCM7686_pAMI4p272: hypothetical protein [K09815]
* JCM7686_1515: zinc transport system, permease protein [K09816]
* JCM7686_0568: zinc transport system permease protein, ZnuB [K09816]
* JCM7686_1514: zinc transport system ATP-binding protein [K09817; EC 7.2.2.20]
* JCM7686_0567: zinc transport system, ATP-binding protein, ZnuC [K09817; EC 7.2.2.20]
* JCM7686_1586: manganese/iron ABC transporter, substrate binding protein [K11604]
* JCM7686_1588: ABC Mn+2/Fe+2 transporter, inner membrane subunit SitC [K11605]
* JCM7686_1589: manganese/iron transport system, permease protein [K11606]
* JCM7686_1587: manganese/iron transport system, ATP-binding protein [K11607]
* JCM7686_0977: putative biotin transporter BioY [K03523]
* JCM7686_pAMI8p109: BioY protein [K03523]
* JCM7686_0976: cobalt/nickel transport system, permease protein [K16783]
* JCM7686_0975: cobalt/nickel transport system, ATP-binding protein [K16784; EC 7.6.2.-]
* JCM7686_pAMI4p043: autoinducer 2-binding protein LsrB [K10555]
* JCM7686_pAMI4p041: ribose/xylose/arabinose/galactoside ABC-type transport systems, permease component [K10556]
* JCM7686_pAMI4p042: ribose/xylose/arabinose/galactoside ABC-type transport systems, permease component [K10557]
* JCM7686_pAMI4p040: monosaccharide-transporting ATPase [K10558]
* JCM7686_1487: capsule polysaccharide export inner-membrane protein [K10107]
* JCM7686_3104: capsule polysaccharide export protein [K10107]
* JCM7686_3103: ABC-2 type transporter [K09688]
* JCM7686_1488: capsular polysaccharide transport system, ATP-binding protein [K09689; EC 7.6.2.12]
* JCM7686_3105: capsular polysaccharide transport system ATP-binding protein [K09689; EC 7.6.2.12]
* JCM7686_1323: lipoprotein-releasing system, transmembrane protein [K09808]
* JCM7686_1324: lipoprotein-releasing system, ATP-binding protein [K09810; EC 7.6.2.-]
* JCM7686_0958: heme exporter protein C [K02195]
* JCM7686_0957: heme exporter protein B [K02194]
* JCM7686_0956: heme exporter protein A [K02193; EC 7.6.2.5]
* JCM7686_0735: permease YjgP/YjgQ family protein [K07091]
* JCM7686_0734: permease YjgP/YjgQ family protein [K11720]
* JCM7686_3009: lipopolysaccharide export system, ATP-binding protein [K06861; EC 7.5.2.5]
* JCM7686_0524: cell division protein FtsX [K09811]
* JCM7686_0523: cell division ATP-binding protein FtsE [K09812]
* JCM7686_3236: ABC transporter [K11085; EC 7.5.2.6]
* JCM7686_3229: ABC transporter, ATP-binding protein [K18893]
* JCM7686_1124: alkaline protease secretion ATP-binding protein [K12536]
* JCM7686_0506: ABC-type protease/lipase transport system, ATPase and permease component [K12536]
* JCM7686_0458: ATP-binding/permease protein CydC [K16012]
* JCM7686_pAMI8p151: ABC-type transport system involved in cytochrome bd biosynthesis, fused ATPase and permease component [K16012]
* JCM7686_0457: ATP-binding/permease protein CydD [K16013]
* JCM7686_pAMI8p150: ABC-type transport system involved in cytochrome bd biosynthesis, ATPase and permease component [K16013]
* JCM7686_1923: macrolide export ATP-binding/permease protein [K05685; EC 7.6.2.-]
* JCM7686_pAMI4p005: ABC transporter, permease component [K02471]
